Organism: Daucus carota
Source: MapMan bin assignment (PLAZA 5.0)

Transcription factor (1):
DCAR_000583

Regulatory protein (4):
DCAR_011082, DCAR_014884, DCAR_017812, DCAR_025384

MapMan bin: Nutrient uptake > phosphorus assimilation > phosphate signalling
Identifier: 25.3.1
Parent bin: Nutrient uptake > phosphorus assimilation
Child terms with annotated genes: Nutrient uptake > phosphorus assimilation > phosphate signalling > transcription factor (PHR1) (1); Nutrient uptake > phosphorus assimilation > phosphate signalling > regulatory protein (SPX) (4)
